MapMan bin: Vesicle trafficking > post-Golgi trafficking > vesicle tethering > RAB-GTPase guanyl-nucleotide exchange > RAB-H1 GTPase nucleotide exchange factor (LOT)
Species: Hordeum vulgare
Database: MapMan bin assignment (PLAZA 5.0)
Identifier: 22.3.4.3.1
Parent bin: Vesicle trafficking > post-Golgi trafficking > vesicle tethering > RAB-GTPase guanyl-nucleotide exchange

Genes assigned to this bin (1):
- Horvu_MOREX_7H01G559100
